L-histidine biosynthesis in Subdoligranulum variabile DSM 15176

Class: Amino-acid biosynthesis. Proteins placed by automatic annotation (unreviewed entries).

Sub-pathway: L-histidine from 5-phospho-alpha-D-ribose 1-diphosphate
Step 1 of 9: ATP phosphoribosyltransferase (EC 2.4.2.17). Genes: hisG (SUBVAR_04630, D1PJR0)
  1-(5-phospho-beta-D-ribosyl)-ATP + diphosphate = 5-phospho-alpha-D-ribose 1-diphosphate + ATP [RHEA:18473]
Step 3 of 9: phosphoribosyl-AMP cyclohydrolase (EC 3.5.4.19); phosphoribosyl-ATP diphosphatase (EC 3.6.1.31). Genes: hisE (SUBVAR_04636, D1PJR6)
  1-(5-phospho-beta-D-ribosyl)-5'-AMP + H2O = 1-(5-phospho-beta-D-ribosyl)-5-[(5-phospho-beta-D-ribosylamino)methylideneamino]imidazole-4-carboxamide [RHEA:20049]
  1-(5-phospho-beta-D-ribosyl)-ATP + H2O = 1-(5-phospho-beta-D-ribosyl)-5'-AMP + diphosphate + H(+) [RHEA:22828]
Step 4 of 9: 1-(5-phosphoribosyl)-5-[(5-phosphoribosylamino)methylideneamino]imidazole-4-carboxamide isomerase (EC 5.3.1.16). Genes: hisA (SUBVAR_04634, D1PJR4)
  1-(5-phospho-beta-D-ribosyl)-5-[(5-phospho-beta-D-ribosylamino)methylideneamino]imidazole-4-carboxamide = 5-[(5-phospho-1-deoxy-D-ribulos-1-ylimino)methylamino]-1-(5-phospho-beta-D-ribosyl)imidazole-4-carboxamide [RHEA:15469]
Step 5 of 9: imidazole glycerol-phosphate synthase (EC 4.3.2.10). Genes: hisF (SUBVAR_04635, D1PJR5), SUBVAR_06199 (D1PP85)
  5-[(5-phospho-1-deoxy-D-ribulos-1-ylimino)methylamino]-1-(5-phospho-beta-D-ribosyl)imidazole-4-carboxamide + L-glutamine = D-erythro-1-(imidazol-4-yl)glycerol 3-phosphate + 5-amino-1-(5-phospho-beta-D-ribosyl)imidazole-4-carboxamide + L-glutamate + H(+) [RHEA:24793]
Step 5 of 9: imidazole glycerol-phosphate synthase (EC 4.3.2.10); glutaminase (EC 3.5.1.2). Genes: hisH (SUBVAR_04633, D1PJR3), hisH (SUBVAR_06198, D1PP84)
  5-[(5-phospho-1-deoxy-D-ribulos-1-ylimino)methylamino]-1-(5-phospho-beta-D-ribosyl)imidazole-4-carboxamide + L-glutamine = D-erythro-1-(imidazol-4-yl)glycerol 3-phosphate + 5-amino-1-(5-phospho-beta-D-ribosyl)imidazole-4-carboxamide + L-glutamate + H(+) [RHEA:24793]
  L-glutamine + H2O = L-glutamate + NH4(+) [RHEA:15889]
Step 6 of 9: imidazoleglycerol-phosphate dehydratase (EC 4.2.1.19). Genes: hisB (SUBVAR_04114, D1PIE9)
  D-erythro-1-(imidazol-4-yl)glycerol 3-phosphate = 3-(imidazol-4-yl)-2-oxopropyl phosphate + H2O [RHEA:11040]
Step 7 of 9: histidinol-phosphate transaminase (EC 2.6.1.9). Genes: hisC (SUBVAR_04632, D1PJR2)
  L-histidinol phosphate + 2-oxoglutarate = 3-(imidazol-4-yl)-2-oxopropyl phosphate + L-glutamate [RHEA:23744]
Step 8 of 9: histidinol-phosphatase (EC 3.1.3.15). Genes: SUBVAR_04637 (D1PJR7)
  L-histidinol phosphate + H2O = L-histidinol + phosphate [RHEA:14465]
Step 9 of 9: histidinol dehydrogenase (EC 1.1.1.23). Genes: hisD (SUBVAR_04631, D1PJR1)
  L-histidinol + 2 NAD(+) + H2O = L-histidine + 2 NADH + 3 H(+) [RHEA:20641]
